# Viral life cycle - HIV-1 - Caulobacter segnis
KEGG pathway cse03250
Organism: Caulobacter segnis (Prokaryotes > Bacteria > Alphaproteobacteria > Caulobacter)
Projected from a reference pathway through KEGG orthologs, so not all of it need apply to this organism.
Class: Genetic Information Processing > Information processing in viruses

Genes:
  Cseg_1633: peptidyl-prolyl cis-trans isomerase cyclophilin type [K03767; EC 5.2.1.8]
  Cseg_3323: peptidyl-prolyl cis-trans isomerase cyclophilin type [K03767; EC 5.2.1.8]
